# Chromatin organisation > organelle machinery > SWI-B chromatin-remodeling complexes > component SWIB

Organism: Oryza sativa ssp. indica
Source: MapMan bin assignment (PLAZA 5.0)

Genes assigned to this bin (4):
OsR498G0307097900.01, OsR498G0307086400.01, OsR498G0202897600.01, OsR498G1221689600.01

Identifier: 12.6.1.1
Parent bin: Chromatin organisation > organelle machinery > SWI-B chromatin-remodeling complexes
